Carbohydrate metabolism > starch metabolism > degradation > hydrolysis and phosphorolysis
Magnolia biondii, MapMan bin assignment (PLAZA 5.0)

Identifier: 3.2.3.3
Parent bin: Carbohydrate metabolism > starch metabolism > degradation
Child terms with annotated genes: Carbohydrate metabolism > starch metabolism > degradation > hydrolysis and phosphorolysis > amylase activities (6); Carbohydrate metabolism > starch metabolism > degradation > hydrolysis and phosphorolysis > starch-debranching activities (1); Carbohydrate metabolism > starch metabolism > degradation > hydrolysis and phosphorolysis > plastidial glucanotransferase (DPE1) (1)

Carbohydrate metabolism > starch metabolism > degradation > hydrolysis and phosphorolysis > amylase activities (6):
MBI04_g20744_MAGBIO, MBI05_g12851_MAGBIO, MBI15_g31902_MAGBIO, MBI18_g28069_MAGBIO, MBI18_g29028_MAGBIO, MBI18_g42097_MAGBIO

Carbohydrate metabolism > starch metabolism > degradation > hydrolysis and phosphorolysis > starch-debranching activities (1):
- MBI02_g10704_MAGBIO

Carbohydrate metabolism > starch metabolism > degradation > hydrolysis and phosphorolysis > plastidial glucanotransferase (DPE1) (1):
MBI05_g43693_MAGBIO
